O-Antigen repeat unit biosynthesis - eko
KEGG pathway eko00542
Organism: eko
Derived from the reference map by orthology, which does not show that the pathway is active here.
Class: Metabolism > Glycan biosynthesis and metabolism

Genes
* EKO11_4572: undecaprenyl-phosphate alpha-N-acetylglucosaminyl 1-phosphatetransferase [K02851; EC 2.7.8.33, 2.7.8.35]
